# Porphyrin metabolism - Echinicola soli
KEGG pathway echi00860
Organism: Echinicola soli (Prokaryotes > Bacteria > Bacteroidota > Echinicola)
The steps and any description are KEGG's general ones. This genome's genes are matched to them by orthology.
Only part of this genome's gene assignments is listed here.
Class: Metabolism > Metabolism of cofactors and vitamins

## Heme biosynthesis, plants and bacteria, glutamate => heme (module M00121, complete in this genome)
(1) L-Glutamate => L-Glutamyl-tRNA(Glu). tRNA(Glu) + L-Glutamate + ATP <=> L-Glutamyl-tRNA(Glu) + Diphosphate + AMP (R05578, EC 6.1.1.17). Catalysed by glutamyl-tRNA synthetase: FKX85_03745.
(2) L-Glutamyl-tRNA(Glu) => (S)-4-Amino-5-oxopentanoate. L-Glutamyl-tRNA(Glu) + NADPH + H+ <=> (S)-4-Amino-5-oxopentanoate + tRNA(Glu) + NADP+ (R04109, EC 1.2.1.70). Catalysed by glutamyl-tRNA reductase: FKX85_00640, hemA (FKX85_11740).
(3) (S)-4-Amino-5-oxopentanoate => 5-Aminolevulinate. 5-Aminolevulinate <=> (S)-4-Amino-5-oxopentanoate (R02272, EC 5.4.3.8). Catalysed by glutamate-1-semialdehyde 2,1-aminomutase: hemL (FKX85_00720).
(4) 5-Aminolevulinate => Porphobilinogen. 2 5-Aminolevulinate <=> Porphobilinogen + 2 H2O (R00036, EC 4.2.1.24). Catalysed by porphobilinogen synthase: hemB (FKX85_02550).
(5) Porphobilinogen => Hydroxymethylbilane. 4 Porphobilinogen + H2O <=> Hydroxymethylbilane + 4 Ammonia (R00084, EC 2.5.1.61). Catalysed by hydroxymethylbilane synthase: hemC (FKX85_08455).
(6) Hydroxymethylbilane => Uroporphyrinogen III. Hydroxymethylbilane <=> Uroporphyrinogen III + H2O (R03165, EC 4.2.1.75). Catalysed by uroporphyrinogen-III synthase: FKX85_02810.
(7) Uroporphyrinogen III => Coproporphyrinogen III. Uroporphyrinogen III <=> Coproporphyrinogen III + 4 CO2 (R03197, EC 4.1.1.37). Catalysed by uroporphyrinogen decarboxylase: hemE (FKX85_08355).
(8) Coproporphyrinogen III => Protoporphyrinogen IX. Coproporphyrinogen III + Oxygen <=> Protoporphyrinogen IX + 2 CO2 + 2 H2O (R03220, EC 1.3.3.3). Catalysed by coproporphyrinogen III oxidase: hemF (FKX85_17505).
(9) Protoporphyrinogen IX => Protoporphyrin. Reaction R03222 or R09489 or R12605.
(10) Protoporphyrin => Heme. Protoporphyrin + Fe2+ <=> Heme + 2 H+ (R00310, EC 4.98.1.1). Catalysed by protoporphyrin/coproporphyrin ferrochelatase: FKX85_02905.

## Cobalamin biosynthesis, cobyrinate a,c-diamide => cobalamin (module M00122, partly present)
(1) Cob(II)yrinate a,c diamide => Adenosyl cobyrinate a,c diamide. 2 ATP + 2 Cob(II)yrinate a,c diamide + [Reduced NADPH---hemoprotein reductase] <=> 2 Triphosphate + 2 Adenosyl cobyrinate a,c diamide + [Oxidized NADPH---hemoprotein reductase] (R12184, EC 2.5.1.17). Catalysed by cob(I)alamin adenosyltransferase: FKX85_10475.
(2) Adenosyl cobyrinate a,c diamide => Adenosyl cobyrinate hexaamide. Reaction R05225.
(3) Adenosyl cobyrinate hexaamide => Adenosyl cobinamide. Reaction R07302.
(4) Adenosyl cobinamide => Adenosyl cobinamide phosphate. Adenosyl cobinamide + ATP <=> Adenosyl cobinamide phosphate + ADP (R05221, EC 2.7.1.156). Catalysed by adenosylcobinamide kinase / adenosylcobinamide-phosphate guanylyltransferase: FKX85_17705. Alternatively: Adenosyl cobinamide + GTP <=> Adenosyl cobinamide phosphate + GDP (R06558, EC 2.7.1.156). Catalysed by adenosylcobinamide kinase / adenosylcobinamide-phosphate guanylyltransferase: FKX85_17705.
(5) Adenosyl cobinamide phosphate => Adenosine-GDP-cobinamide. Adenosyl cobinamide phosphate + GTP <=> Adenosine-GDP-cobinamide + Diphosphate (R05222, EC 2.7.7.62). Catalysed by adenosylcobinamide kinase / adenosylcobinamide-phosphate guanylyltransferase: FKX85_17705.
(6) New starting compound: Dimethylbenzimidazole => N1-(5-Phospho-alpha-D-ribosyl)-5,6-dimethylbenzimidazole. Nicotinate D-ribonucleotide + Dimethylbenzimidazole <=> Nicotinate + N1-(5-Phospho-alpha-D-ribosyl)-5,6-dimethylbenzimidazole + H+ (R04148, EC 2.4.2.21). Catalysed by nicotinate-nucleotide--dimethylbenzimidazole phosphoribosyltransferase: cobT (FKX85_17715).
(7) N1-(5-Phospho-alpha-D-ribosyl)-5,6-dimethylbenzimidazole => alpha-Ribazole. N1-(5-Phospho-alpha-D-ribosyl)-5,6-dimethylbenzimidazole + H2O <=> alpha-Ribazole + Orthophosphate (R04594, EC 3.1.3.73). Catalysed by alpha-ribazole phosphatase: cobC (FKX85_17725).
(8) Adenosine-GDP-cobinamide + alpha-Ribazole => Cobamide coenzyme. Cobamide coenzyme + GMP <=> Adenosine-GDP-cobinamide + alpha-Ribazole (R05223, EC 2.7.8.26). Catalysed by adenosylcobinamide-GDP ribazoletransferase: FKX85_17720.

## Siroheme biosynthesis, glutamyl-tRNA => siroheme (module M00846, partly present)
(1) L-Glutamyl-tRNA(Glu) => (S)-4-Amino-5-oxopentanoate. Reaction R04109 (FKX85_00640, hemA), as in step 2 of module M00121.
(2) (S)-4-Amino-5-oxopentanoate => 5-Aminolevulinate. Reaction R02272 (hemL), as in step 3 of module M00121.
(3) 5-Aminolevulinate => Porphobilinogen. Reaction R00036 (hemB), as in step 4 of module M00121.
(4) Porphobilinogen => Hydroxymethylbilane. Reaction R00084 (hemC), as in step 5 of module M00121.
(5) Hydroxymethylbilane => Uroporphyrinogen III. Reaction R03165 (FKX85_02810), as in step 6 of module M00121.
(6) Uroporphyrinogen III => Precorrin 2. 2 S-Adenosyl-L-methionine + Uroporphyrinogen III <=> 2 S-Adenosyl-L-homocysteine + Precorrin 2 (R03194, EC 2.1.1.107). Catalysed by uroporphyrin-III C-methyltransferase: cobA (FKX85_05935), cobA (FKX85_09275).
(7) Precorrin 2 => Sirohydrochlorin. Precorrin 2 + NAD+ <=> Sirohydrochlorin + NADH + H+ (R03947, EC 1.3.1.76). Catalysed by precorrin-2 dehydrogenase: FKX85_05930.
(8) Sirohydrochlorin => Siroheme. Reaction R02864.

## Further reactions
Coproporphyrin III => Fe-coproporphyrin III. Fe-coproporphyrin III + 2 H+ <=> Coproporphyrin III + Fe2+ (R11329, EC 4.99.1.9). Catalysed by protoporphyrin/coproporphyrin ferrochelatase: FKX85_02905.
Cob(I)yrinate a,c diamide => Adenosyl cobyrinate a,c diamide. Cob(I)yrinate a,c diamide + ATP <=> Adenosyl cobyrinate a,c diamide + Triphosphate (R05220, EC 2.5.1.17). Catalysed by cob(I)alamin adenosyltransferase: FKX85_10475.
Uroporphyrinogen I => Coproporphyrinogen I. Uroporphyrinogen I <=> Coproporphyrinogen I + 4 CO2 (R04972, EC 4.1.1.37). Catalysed by uroporphyrinogen decarboxylase: hemE.
Protoporphyrin => Magnesium protoporphyrin. ATP + Protoporphyrin + Magnesium cation + H2O <=> ADP + Orthophosphate + Magnesium protoporphyrin + 2 H+ (R03877, EC 6.6.1.1). Catalysed by magnesium chelatase subunit I: FKX85_07655.
Heme => Heme O. Heme + H2O + trans,trans-Farnesyl diphosphate <=> Heme O + Diphosphate (R07411, EC 2.5.1.141). Catalysed by heme o synthase: cyoE (FKX85_10025).
Heme O => Heme A. Heme O + H2O + 2 Acceptor <=> Heme A + 2 Reduced acceptor (R07412, EC 1.17.99.9). Catalysed by heme a synthase: FKX85_10020.
Cob(I)alamin => Cobamide coenzyme. ATP + Cob(I)alamin <=> Triphosphate + Cobamide coenzyme (R01492, EC 2.5.1.17). Catalysed by cob(I)alamin adenosyltransferase: FKX85_10475.
Cobinamide => Adenosyl cobinamide. ATP + Cobinamide <=> Triphosphate + Adenosyl cobinamide (R07268, EC 2.5.1.17). Catalysed by cob(I)alamin adenosyltransferase: FKX85_10475.

## Modules complete in this genome
Heme biosynthesis, plants and bacteria, glutamate => heme (M00121)
